# Solute transport > carrier-mediated transport > MFS superfamily > anion transporter (NRT1/PTR)

Organism: Petunia axillaris
Source: MapMan bin assignment (PLAZA 5.0)

Genes assigned to this bin (88):
Peaxi162Scf00000g00071, Peaxi162Scf00002g00108, Peaxi162Scf00003g03345, Peaxi162Scf00009g00348, Peaxi162Scf00009g00423, Peaxi162Scf00009g00431, Peaxi162Scf00009g04013, Peaxi162Scf00011g00193, Peaxi162Scf00013g00036, Peaxi162Scf00013g03020, Peaxi162Scf00015g00141, Peaxi162Scf00035g00018, Peaxi162Scf00047g02034, Peaxi162Scf00049g01719, Peaxi162Scf00058g00010, Peaxi162Scf00058g00612, Peaxi162Scf00064g00530, Peaxi162Scf00064g01530, Peaxi162Scf00072g00223, Peaxi162Scf00072g00224, Peaxi162Scf00072g00233, Peaxi162Scf00072g10025, Peaxi162Scf00073g00810, Peaxi162Scf00076g00227, Peaxi162Scf00076g00320,
Peaxi162Scf00078g01131, Peaxi162Scf00094g00011, Peaxi162Scf00099g00168, Peaxi162Scf00102g00119, Peaxi162Scf00102g00628, Peaxi162Scf00102g01137, Peaxi162Scf00116g01613, Peaxi162Scf00126g01616, Peaxi162Scf00129g00743, Peaxi162Scf00141g00144, Peaxi162Scf00141g00717, Peaxi162Scf00141g01329, Peaxi162Scf00154g00425, Peaxi162Scf00154g00426, Peaxi162Scf00191g00077, Peaxi162Scf00194g00322, Peaxi162Scf00209g00069, Peaxi162Scf00209g00411, Peaxi162Scf00209g00412, Peaxi162Scf00231g00431, Peaxi162Scf00236g00061, Peaxi162Scf00236g00710, Peaxi162Scf00236g00711, Peaxi162Scf00236g01011, Peaxi162Scf00256g00028,
Peaxi162Scf00271g00732, Peaxi162Scf00284g00023, Peaxi162Scf00299g00813, Peaxi162Scf00299g00859, Peaxi162Scf00312g00053, Peaxi162Scf00319g00015, Peaxi162Scf00382g00218, Peaxi162Scf00389g00039, Peaxi162Scf00389g00422, Peaxi162Scf00403g00007, Peaxi162Scf00415g00520, Peaxi162Scf00421g00416, Peaxi162Scf00421g00523, Peaxi162Scf00421g00525, Peaxi162Scf00432g00082, Peaxi162Scf00574g00118, Peaxi162Scf00602g00062, Peaxi162Scf00655g00328, Peaxi162Scf00665g00014, Peaxi162Scf00670g00025, Peaxi162Scf00689g00516, Peaxi162Scf00794g00009, Peaxi162Scf00794g00015, Peaxi162Scf00794g00026, Peaxi162Scf00794g00027,
Peaxi162Scf00794g00319, Peaxi162Scf00794g00320, Peaxi162Scf00798g00113, Peaxi162Scf00842g00426, Peaxi162Scf00901g00317, Peaxi162Scf00921g00256, Peaxi162Scf00975g00012, Peaxi162Scf01055g00219, Peaxi162Scf01058g00146, Peaxi162Scf01144g00012, Peaxi162Scf01514g00034, Peaxi162Scf01514g00036, Peaxi162Scf66841g00004

Identifier: 24.2.2.9
Parent bin: Solute transport > carrier-mediated transport > MFS superfamily
